Organism: Homo sapiens

Components:
GMDS (GDP-mannose 4,6 dehydratase, UniProt O60547)
PAGE4 (P antigen family member 4, UniProt O60829)
FCHSD2 (F-BAR and double SH3 domains protein 2, UniProt O94868)
TNKS (Poly [ADP-ribose] polymerase tankyrase-1, UniProt O95271)
SHMT2 (Serine hydroxymethyltransferase, mitochondrial, UniProt P34897)
BRCC3 (Lys-63-specific deubiquitinase BRCC36, UniProt P46736)
ABRAXAS2 (BRISC complex subunit Abraxas 2, UniProt Q15018)
ABRAXAS1 (BRCA1-A complex subunit Abraxas 1, UniProt Q6UWZ7)
C9orf85 (Uncharacterized protein C9orf85, UniProt Q96MD7)
UIMC1 (BRCA1-A complex subunit RAP80, UniProt Q96RL1)
TNKS2 (Poly [ADP-ribose] polymerase tankyrase-2, UniProt Q9H2K2)
BABAM1 (BRISC and BRCA1-A complex member 1, UniProt Q9NWV8)
BABAM2 (BRISC and BRCA1-A complex member 2, UniProt Q9NXR7)

hu.MAP: huMAP3_14749.1
Evidence: machine learning method evidence used in automatic assertion (ECO:0008004)

Complex: Predicted complex ABRAXAS1-ABRAXAS2-BABAM1-BABAM2 and others
Complex Portal accession: CPX-15294